Tetrahydrofolylpolyglutamate biosynthesis in Drosophila hydei

Class: Cofactor biosynthesis. Proteins placed by automatic annotation (unreviewed entries).

Member: tetrahydrofolate synthase (EC 6.3.2.17). Genes: LOC111592114 (A0A6J1L765)
  (6S)-5,6,7,8-tetrahydrofolyl-(gamma-L-Glu)(n) + L-glutamate + ATP = (6S)-5,6,7,8-tetrahydrofolyl-(gamma-L-Glu)(n+1) + ADP + phosphate + H(+) [RHEA:10580]
